Organism: Brachypodium distachyon
Source: MapMan bin assignment (PLAZA 5.0)

Genes assigned to this bin (1):
- LOC100833804 (uncharacterized LOC100833804)

MapMan bin: Protein translocation > endoplasmic reticulum > co-translational insertion system > accessory component Sec62
Identifier: 23.3.1.4
Parent bin: Protein translocation > endoplasmic reticulum > co-translational insertion system
